A KEGG organism pathway
Organism: Paenalcaligenes hominis (Prokaryotes > Bacteria > Betaproteobacteria > Paenalcaligenes)
Derived from the reference map by orthology, which does not show that the pathway is active here.

Reactions:
- 4-Fumarylacetoacetate => Fumarate + Acetoacetate. Acetoacetate + Fumarate <=> 4-Fumarylacetoacetate + H2O (R01364, EC 3.7.1.2). Catalysed by fumarylacetoacetate (FAA) hydrolase: PAEH1_07875.
- Phenylacetonitrile => Phenylacetic acid. Phenylacetonitrile + 2 H2O <=> Phenylacetic acid + Ammonia (R07855, EC 3.5.5.1). Catalysed by nitrilase: PAEH1_09390.

This pathway is Styrene degradation - Paenalcaligenes hominis.
KEGG pathway phn00643
Class: Metabolism > Xenobiotics biodegradation and metabolism
